L-serine biosynthesis in Ottowia oryzae

Class: Amino-acid biosynthesis. Proteins placed by automatic annotation (unreviewed entries).

Sub-pathway: L-serine from 3-phospho-D-glycerate
Step 1 of 3: phosphoglycerate dehydrogenase (EC 1.1.1.95); 2-oxoglutarate reductase (EC 1.1.1.399). Genes: C6570_16770 (A0A2S0MK27)
  (2R)-3-phosphoglycerate + NAD(+) = 3-phosphooxypyruvate + NADH + H(+) [RHEA:12641]
  (R)-2-hydroxyglutarate + NAD(+) = 2-oxoglutarate + NADH + H(+) [RHEA:49612]
Step 2 of 3: phosphoserine transaminase (EC 2.6.1.52). Genes: C6570_04610 (A0A2S0MCZ3)
  O-phospho-L-serine + 2-oxoglutarate = 3-phosphooxypyruvate + L-glutamate [RHEA:14329]
Step 3 of 3: phosphoserine phosphatase (EC 3.1.3.3). Genes: serB (C6570_07670, A0A2S0MK05)
  O-phospho-D-serine + H2O = D-serine + phosphate [RHEA:24873]
  O-phospho-L-serine + H2O = L-serine + phosphate [RHEA:21208]
